Rmp64
Organism: Rattus norvegicus (translated from human by orthology)
Evidence: text mining, prediction, high-throughput screens or automatic expansion of pathway diagrams; not curated as such by hand
Identifier: A6IR01

Text-mined or predicted regulation:
E2f4 regulates transcription of Rmp64 [HTRIdb, PAZAR, DoRothEA confidence D; PMID 17531812]
Transcription factors without a cited paper, each regulates transcription of Rmp64: A0A8I5ZMQ8, Egr1, Ets1, Fos, Tfap2c [PAZAR, DoRothEA confidence D]; Max [ENCODE-proximal]